Organism: Actinopolyspora mzabensis. Proteins placed by automatic annotation (unreviewed entries).

Member: pyridoxal 5'-phosphate synthase (glutamine hydrolyzing) (EC 4.3.3.6). Genes: pdxS (SAMN04487820_10775, A0A1G9BCC9)
  aldehydo-D-ribose 5-phosphate + D-glyceraldehyde 3-phosphate + L-glutamine = pyridoxal 5'-phosphate + L-glutamate + phosphate + 3 H2O + H(+) [RHEA:31507]
Member: pyridoxal 5'-phosphate synthase (glutamine hydrolyzing) (EC 4.3.3.6); glutaminase (EC 3.5.1.2). Genes: pdxT (SAMN04487820_10771, A0A1G9BC31)
  aldehydo-D-ribose 5-phosphate + D-glyceraldehyde 3-phosphate + L-glutamine = pyridoxal 5'-phosphate + L-glutamate + phosphate + 3 H2O + H(+) [RHEA:31507]
  L-glutamine + H2O = L-glutamate + NH4(+) [RHEA:15889]

Pathway: pyridoxal 5'-phosphate biosynthesis (cofactor biosynthesis) in Actinopolyspora mzabensis.
